Path2Models BMID000000141967: Steroid biosynthesis
Organism: Aedes aegypti
10 reactions and 4 genes.
The model assigns no subsystems; reactions are grouped by the KEGG pathway of their KEGG reaction, so a group may be only a fragment of its pathway. Arrows are two-way because the pipeline did not curate directions.

1. R07493 (MNXR17343_i), EC 1.3.1.72
   H(+) + 24-methylenecholesterol + NADPH <=> campesterol + NADP(+)  (intracellular)
   Genes: AaeL_AAEL012138

2. cholesterol:NADP+ Delta24-oxidoreductase (MNXR5471_i), EC 1.3.1.72
   H(+) + NADPH + desmosterol <=> cholesterol + NADP(+)  (intracellular)
   Genes: AaeL_AAEL012138

3. Acyl-CoA:cholesterol O-acyltransferase (MNXR5661_i), EC 2.3.1.26
   cholesterol + acyl-CoA <=> CoA + cholesterol ester  (intracellular)
   Genes: AaeL_AAEL009596

4. R07507 (MNXR11345_i), EC 1.3.1.72
   H(+) + NADPH + 7-dehydrodesmosterol <=> NADP(+) + cholesta-5,7-dien-3beta-ol  (intracellular)
   Genes: AaeL_AAEL012138

5. lanosterol D24-reductase (MNXR6046_i), EC 1.3.1.72
   H(+) + NADPH + 5alpha-cholesta-7,24-dien-3beta-ol <=> NADP(+) + 5alpha-cholest-7-en-3beta-ol  (intracellular)
   Genes: AaeL_AAEL012138

6. R07498 (MNXR17345_i), EC 1.3.1.72
   H(+) + zymosterol + NADPH <=> 5alpha-cholest-8-en-3beta-ol + NADP(+)  (intracellular)
   Genes: AaeL_AAEL012138

7. R07499 (MNXR17346_i), EC 1.3.1.72
   H(+) + NADPH + 14-demethyllanosterol <=> NADP(+) + 4,4-dimethyl-5α-cholesta-8-en-3-β-ol  (intracellular)
   Genes: AaeL_AAEL012138

8. R07488 (MNXR11397_i), EC 1.3.1.70, 1.3.1.72
   H(+) + isofucosterol + NADPH <=> sitosterol + NADP(+)  (intracellular)
   Genes: AaeL_AAEL012138

9. lanosterol delta24-reductase (MNXR15403_i), EC 1.3.1.72
   H(+) + lanosterol + NADPH <=> 24,25-dihydrolanosterol + NADP(+)  (intracellular)
   Genes: AaeL_AAEL012138

10. R07509 (MNXR60427_i), EC 1.14.13.72
   4 H2O + 4α-carboxy-4β-methyl-5α-cholesta-8,24-dien-3β-ol + 3 NADP(+) <=> 2 H(+) + 3 dioxygen + 3 NADPH + 14-demethyllanosterol  (intracellular)
   Genes: AaeL_AAEL012297 or AaeL_AAEL012298